Nucleotide salvage pathway in Paeniclostridium sordellii UMC164
Subsystem of AGORA2 Paeniclostridium sordellii UMC164, a genome-scale metabolic model of Paeniclostridium sordellii UMC164, version 2.01. It holds 4 reactions and 5 genes.
Reactions are grouped by the subsystem they have in other AGORA2 strains.

- Adenine + 5-Phospho-alpha-D-ribose 1-diphosphate → AMP + Diphosphate in the cytoplasm. Adenine Phosphoribosyltransferase (EC 2.4.2.7, 2.4.2.8), encoded by Paeniclostridium_sordellii_UMC164__.RAST.CDS.3003. Rhea 16612; KEGG R00190; MetaNetX MNXR95482.
- Guanine + 5-Phospho-alpha-D-ribose 1-diphosphate → GMP + Diphosphate in the cytoplasm. Guanine Phosphoribosyltransferase (EC 2.4.2.22, 2.4.2.7, 2.4.2.8), encoded by Paeniclostridium_sordellii_UMC164__.RAST.CDS.2555 or Paeniclostridium_sordellii_UMC164__.RAST.CDS.2142. Rhea 25427; KEGG R01229; MetaNetX MNXR100409.
- Hypoxanthine + 5-Phospho-alpha-D-ribose 1-diphosphate → IMP + Diphosphate in the cytoplasm. Hypoxanthine Phosphoribosyltransferase (Hypoxanthine) (EC 2.4.2.8), encoded by Paeniclostridium_sordellii_UMC164__.RAST.CDS.2555 or Paeniclostridium_sordellii_UMC164__.RAST.CDS.2142. Rhea 17976; KEGG R01132; MetaNetX MNXR100752.
- 5-Phospho-alpha-D-ribose 1-diphosphate + uracil → Diphosphate + UMP in the cytoplasm. uracil phosphoribosyltransferase (EC 2.4.2.9), encoded by Paeniclostridium_sordellii_UMC164__.RAST.CDS.2216 and (Paeniclostridium_sordellii_UMC164__.RAST.CDS.3268 or Paeniclostridium_sordellii_UMC164__.RAST.CDS.2216). KEGG R00966; MetaNetX MNXR105142.

Genes: Paeniclostridium_sordellii_UMC164__.RAST.CDS.3003, Paeniclostridium_sordellii_UMC164__.RAST.CDS.2555, Paeniclostridium_sordellii_UMC164__.RAST.CDS.2142, Paeniclostridium_sordellii_UMC164__.RAST.CDS.2216, Paeniclostridium_sordellii_UMC164__.RAST.CDS.3268